Transport reactions in the metabolic network seed_Opt208964_1 of Pseudomonas aeruginosa (strain ATCC 15692 / DSM 22644 / CIP 104116 / JCM 14847 / LMG 12228 / 1C / PRS 101 / PAO1) (part 1 of 2)

- Glucose dehydrogenase (ubiquinone-8 as acceptor) (rxn10116): D-glucose [extracellular region] + ubiquinone-8 [cytoplasm] + H2O [extracellular region] => D-gluconate [extracellular region] + ubiquinol-8 [cytoplasm] + H(+) [extracellular region]. Genes: peg.1113 or peg.2290
- TRANS-RXNBWI-115637.ce.maizeexp.GLN_GLN (rxn09678): H(+) (translocated) [extracellular region] + L-glutamine [extracellular region] <=> H(+) (translocated) [cytoplasm] + L-glutamine [cytoplasm]
- D-glutamate transport in via proton symport (rxn05672): H(+) (translocated) [extracellular region] + D-glutamate [extracellular region] <=> H(+) (translocated) [cytoplasm] + D-glutamate [cytoplasm]
- ATP phosphohydrolase (polar-amino-acid-importing) (rxn05146): ATP [cytoplasm] + L-glutamate [extracellular region] + H2O [cytoplasm] => ADP [cytoplasm] + H(+) [cytoplasm] + L-glutamate [cytoplasm] + phosphate [cytoplasm]. Genes: peg.1340 and peg.1341 and peg.1342 and peg.1343. EC 7.4.2.1
- TRANS-RXNBWI-115637.ce.maizeexp.GLT_GLT (rxn05297): H(+) (translocated) [extracellular region] + L-glutamate [extracellular region] <=> H(+) (translocated) [cytoplasm] + L-glutamate [cytoplasm]. Genes: peg.5476
- TRANS-RXNBWI-115531.ce (rxn05578): H(+) (translocated) [extracellular region] + sn-glycerol 3-phosphate [extracellular region] <=> H(+) (translocated) [cytoplasm] + sn-glycerol 3-phosphate [cytoplasm]. Genes: peg.5232
- Glycine betaine transport via ABC system (rxn05181): ATP [cytoplasm] + glycine betaine [extracellular region] + H2O [cytoplasm] => ADP [cytoplasm] + H(+) [cytoplasm] + glycine betaine [cytoplasm] + phosphate [cytoplasm]. Genes: peg.30 or (peg.5373 and peg.5374 and peg.5375)
- RXN0-1683.ce.maizeexp.GLYCEROL_GLYCEROL (rxn05581): glycerol [extracellular region] <=> glycerol [cytoplasm]. Genes: peg.3581
- TRANS-RXNBWI-115637.ce.maizeexp.GLY_GLY (rxn05582): H(+) (translocated) [extracellular region] + glycine [extracellular region] <=> H(+) (translocated) [cytoplasm] + glycine [cytoplasm]. Genes: peg.790
- Hexadecanoate transport via proton symport (rxn10162): H(+) (translocated) [extracellular region] + hexadecanoate [extracellular region] <=> H(+) (translocated) [cytoplasm] + hexadecanoate [cytoplasm]. Genes: peg.1289 or peg.1765 or peg.4589
- hexanesulfonate transport via ABC system (rxn05585): 1-hexanesulfonic acid [extracellular region] + ATP [cytoplasm] + H2O [cytoplasm] => ADP [cytoplasm] + 1-hexanesulfonic acid [cytoplasm] + H(+) [cytoplasm] + phosphate [cytoplasm]. Genes: peg.2599 or (peg.3442 and peg.3443 and peg.3445 and peg.3447 and peg.3448 and peg.3449)
- Hexanoic acid transport via proton symport (rxn12596): H(+) (translocated) [extracellular region] + hexanoate [extracellular region] <=> H(+) (translocated) [cytoplasm] + hexanoate [cytoplasm]
- Mercury (Hg+2) ABC transporter (rxn10343): ATP [cytoplasm] + Hg(2+) [cytoplasm] + H2O [cytoplasm] => ADP [cytoplasm] + Hg(2+) [extracellular region] + H(+) [cytoplasm] + phosphate [cytoplasm]. Genes: peg.3690 or peg.3919
- ATP phosphohydrolase (polar-amino-acid-importing) (rxn05164): L-histidine [extracellular region] + ATP [cytoplasm] + H2O [cytoplasm] => L-histidine [cytoplasm] + ADP [cytoplasm] + H(+) [cytoplasm] + phosphate [cytoplasm]. Genes: peg.2923 and peg.2924 and peg.2925 and peg.2926. EC 7.4.2.1
- (K++H+)-ATPase (rxn10168): ATP [cytoplasm] + K(+) [extracellular region] + H2O [cytoplasm] => ADP [cytoplasm] + H(+) [cytoplasm] + K(+) [cytoplasm] + phosphate [cytoplasm]. Genes: peg.1634 and peg.1635 and peg.1636. EC 7.2.2.6
- TRANS-RXNBWI-115637.ce.maizeexp.ILE_ILE (rxn05244): H(+) (translocated) [extracellular region] + L-isoleucine [extracellular region] <=> H(+) (translocated) [cytoplasm] + L-isoleucine [cytoplasm]. Genes: peg.1591 or peg.1971
- Isethionate transport via ABC system (rxn05594): ATP [cytoplasm] + 2-hydroxyethane-1-sulfonate [extracellular region] + H2O [cytoplasm] => ADP [cytoplasm] + 2-hydroxyethane-1-sulfonate [cytoplasm] + H(+) [cytoplasm] + phosphate [cytoplasm]. Genes: peg.2599 or (peg.3442 and peg.3443 and peg.3445 and peg.3447 and peg.3448 and peg.3449)
- TRANS-RXNBWI-115525.ce.maizeexp.K+_K+ (rxn05596): H(+) (translocated) [extracellular region] + K(+) [cytoplasm] <=> H(+) (translocated) [cytoplasm] + K(+) [extracellular region]. Genes: peg.16 or peg.3210
- TRANS-RXN-187.ce (rxn05206): K(+) [extracellular region] <=> K(+) [cytoplasm]. Genes: peg.1409 or peg.5019 or peg.5118
- cysteate transport via ABC system (rxn05599): ATP [cytoplasm] + L-cysteate [extracellular region] + H2O [cytoplasm] => ADP [cytoplasm] + H(+) [cytoplasm] + L-cysteate [cytoplasm] + phosphate [cytoplasm]. Genes: peg.2599 or (peg.3442 and peg.3443 and peg.3445 and peg.3447 and peg.3448 and peg.3449)
- L-lactate reversible transport via proton symport (rxn05602): H(+) (translocated) [extracellular region] + (S)-lactate [extracellular region] <=> H(+) (translocated) [cytoplasm] + (S)-lactate [cytoplasm]. Genes: peg.4768
- D-methionine transport via ABC system (rxn05183): D-methionine [extracellular region] + ATP [cytoplasm] + H2O [cytoplasm] => ADP [cytoplasm] + D-methionine [cytoplasm] + H(+) [cytoplasm] + phosphate [cytoplasm]. Genes: peg.3930 or (peg.5500 and peg.5501 and peg.5502). EC 7.4.2.11
- L-methionine R-oxide transport via ABC system (rxn05614): ATP [cytoplasm] + L methionine R oxide [extracellular region] + H2O [cytoplasm] => ADP [cytoplasm] + H(+) [cytoplasm] + L methionine R oxide [cytoplasm] + phosphate [cytoplasm]. Genes: peg.3930 or (peg.5500 and peg.5501 and peg.5502)
- nonpolar-amino-acid-transporting ATPase (rxn05219): ATP [cytoplasm] + L-methionine [extracellular region] + H2O [cytoplasm] => ADP [cytoplasm] + H(+) [cytoplasm] + L-methionine [cytoplasm] + phosphate [cytoplasm]. Genes: peg.3930 or (peg.5500 and peg.5501 and peg.5502). EC 7.4.2.11
- ATP phosphohydrolase (Mg2+-importing) (rxn10571): ATP [cytoplasm] + Mg(2+) [extracellular region] + H2O [cytoplasm] => ADP [cytoplasm] + H(+) [cytoplasm] + Mg(2+) [cytoplasm] + phosphate [cytoplasm]. EC 7.2.2.14
- TRANS-RXN-141.ce (rxn05616): Mg(2+) [extracellular region] => Mg(2+) [cytoplasm]. Genes: peg.5265
- manganese transport in via proton symport (rxn05618): H(+) (translocated) [extracellular region] + Mn(2+) [extracellular region] => H(+) (translocated) [cytoplasm] + Mn(2+) [cytoplasm]. Genes: peg.810 or peg.4334
- ATP phosphohydrolase (molybdate-importing) (rxn05619): ATP [cytoplasm] + molybdate [extracellular region] + H2O [cytoplasm] => ADP [cytoplasm] + H(+) [cytoplasm] + molybdate [cytoplasm] + phosphate [cytoplasm]. Genes: peg.1862 and peg.1863 and peg.1864. EC 7.3.2.5
- methanesulfonate transport via ABC system (rxn05621): ATP [cytoplasm] + methanesulfonate [extracellular region] + H2O [cytoplasm] => ADP [cytoplasm] + methanesulfonate [cytoplasm] + H(+) [cytoplasm] + phosphate [cytoplasm]. Genes: peg.2599 or (peg.3442 and peg.3443 and peg.3445 and peg.3447 and peg.3448 and peg.3449)
- TRANS-RXNBWI-115525.ce.maizeexp.NA+_NA+ (rxn05209): H(+) (translocated) [extracellular region] + Na(+) [cytoplasm] <=> H(+) (translocated) [cytoplasm] + Na(+) [extracellular region]. Genes: peg.3738 or peg.5515
- NADH dehydrogenase (ubiquinone-8 & 3.5 protons) (rxn10122): 7 H(+) (translocated) [extracellular region] + 2 ubiquinol-8 [cytoplasm] + 2 NAD(+) [cytoplasm] <=> 7 H(+) (translocated) [cytoplasm] + 2 NADH [cytoplasm] + 2 ubiquinone-8 [cytoplasm] + 2 H(+) [cytoplasm]. Genes: peg.1884 or (peg.2637 and peg.2638 and peg.2639 and peg.2640 and peg.2641 and peg.2642 and peg.2643 and peg.2644 and peg.2645 and peg.2646 and peg.2647 and peg.2648 and peg.2649). EC 1.6.5.3
- TRANS-RXN-173.ce (rxn05466): NH4(+) [extracellular region] <=> NH4(+) [cytoplasm]. Genes: peg.5284
- NMN permease (rxn10181): beta-nicotinamide D-ribonucleotide [extracellular region] <=> beta-nicotinamide D-ribonucleotide [cytoplasm]. Genes: peg.1958
- nitrite transport in via proton symport, reversible (rxn05625): H(+) (translocated) [extracellular region] + nitrite [extracellular region] <=> H(+) (translocated) [cytoplasm] + nitrite [cytoplasm]. Genes: peg.1784 or (peg.3875 and peg.3876)
- nitrate-transporting ATPase (rxn05171): ATP [cytoplasm] + nitrate [extracellular region] + H2O [cytoplasm] => ADP [cytoplasm] + H(+) [cytoplasm] + nitrate [cytoplasm] + phosphate [cytoplasm]. Genes: peg.3513. EC 7.3.2.4
- nitrate transport in via proton symport (rxn05627): H(+) (translocated) [extracellular region] + nitrate [extracellular region] <=> H(+) (translocated) [cytoplasm] + nitrate [cytoplasm]. Genes: peg.1784 or (peg.3875 and peg.3876)
- TRANS-RXNAVI-26568.ce (rxn05468): O2 [extracellular region] <=> O2 [cytoplasm]
- Octadecanoate transport via proton symport (rxn10161): H(+) (translocated) [extracellular region] + octadecanoate [extracellular region] <=> H(+) (translocated) [cytoplasm] + octadecanoate [cytoplasm]. Genes: peg.1289 or peg.1765 or peg.4589
- TRANS-RXNAVI-27529.ce (rxn05630): H(+) (translocated) [extracellular region] + phosphoenolpyruvate [extracellular region] <=> H(+) (translocated) [cytoplasm] + phosphoenolpyruvate [cytoplasm]
- phosphate-transporting ATPase (rxn05145): ADP [cytoplasm] + H(+) [cytoplasm] + 2 phosphate [cytoplasm] <=> ATP [cytoplasm] + phosphate [extracellular region] + H2O [cytoplasm]. Genes: peg.5363 and peg.5365 and peg.5366. EC 7.3.2.1
- Inorganic phosphate transporter (rxn05312): H(+) (translocated) [cytoplasm] + phosphate [cytoplasm] => H(+) (translocated) [extracellular region] + phosphate [extracellular region]. Genes: peg.4292 or peg.451 or peg.5204
- phosphate transport in/out via three Na+ symporter (rxn05313): 3 Na(+) [extracellular region] + phosphate [extracellular region] <=> 3 Na(+) [cytoplasm] + phosphate [cytoplasm]. Genes: peg.4819 or peg.5470
- propionate transp or t in via proton symp or t (rxn05634): H(+) (translocated) [extracellular region] + propanoate [extracellular region] <=> H(+) (translocated) [cytoplasm] + propanoate [cytoplasm]
- Na+/Proline-L symporter (rxn05221): L-proline [extracellular region] + Na(+) [extracellular region] <=> L-proline [cytoplasm] + Na(+) [cytoplasm]. Genes: peg.784
- nonpolar-amino-acid-transporting ATPase (rxn05165): L-proline [extracellular region] + ATP [cytoplasm] + H2O [cytoplasm] => ADP [cytoplasm] + L-proline [cytoplasm] + H(+) [cytoplasm] + phosphate [cytoplasm]. Genes: peg.30 or (peg.5373 and peg.5374 and peg.5375). EC 3.6.3.22, 7.4.2
- putrescine transport via ABC system (rxn05163): putrescine [extracellular region] + ATP [cytoplasm] + H2O [cytoplasm] => ADP [cytoplasm] + putrescine [cytoplasm] + H(+) [cytoplasm] + phosphate [cytoplasm]. Genes: (peg.204 and peg.205 and peg.206 and peg.207 and peg.296) or (peg.204 and peg.205 and peg.206 and peg.207 and peg.301 and peg.302 and peg.303 and peg.304 and peg.305) or (peg.296 and peg.324 and peg.325 and peg.326 and peg.327) or (peg.296 and peg.3607 and peg.3608 and peg.3609 and peg.3610) or (peg.296 and peg.603 and peg.604 and peg.605 and peg.606 and peg.607) or (peg.301 and peg.302 and peg.303 and peg.304 and peg.305 and peg.324 and peg.325 and peg.326 and peg.327) or (peg.301 and peg.302 and peg.303 and peg.304 and peg.305 and peg.3607 and peg.3608 and peg.3609 and peg.3610) or (peg.301 and peg.302 and peg.303 and peg.304 and peg.305 and peg.603 and peg.604 and peg.605 and peg.606 and peg.607). EC 7.6.2.11, 7.6.2.16
- pyruvate reversible transport via proton symport (rxn05469): H(+) (translocated) [extracellular region] + pyruvate [extracellular region] <=> H(+) (translocated) [cytoplasm] + pyruvate [cytoplasm]
- D-ribose transport out via ABC system (rxn05644): D-ribose [cytoplasm] + ATP [cytoplasm] + H2O [cytoplasm] => ADP [cytoplasm] + D-ribose [extracellular region] + H(+) [cytoplasm] + phosphate [cytoplasm]. Genes: peg.1946 and peg.1947 and peg.1948
- TRANS-RXNBWI-115637.ce.maizeexp.SER_SER (rxn05307): H(+) (translocated) [extracellular region] + L-serine [extracellular region] <=> H(+) (translocated) [cytoplasm] + L-serine [cytoplasm]. Genes: peg.790
- sulfate transport in via proton symport (rxn05651): H(+) (translocated) [extracellular region] + sulfate [extracellular region] <=> H(+) (translocated) [cytoplasm] + sulfate [cytoplasm]. Genes: peg.2563 or peg.29
- spermidine transport via ABC system (rxn05175): spermidine [extracellular region] + ATP [cytoplasm] + H2O [cytoplasm] => ADP [cytoplasm] + spermidine [cytoplasm] + H(+) [cytoplasm] + phosphate [cytoplasm]. Genes: (peg.204 and peg.205 and peg.206 and peg.207 and peg.296) or (peg.204 and peg.205 and peg.206 and peg.207 and peg.301 and peg.302 and peg.303 and peg.304 and peg.305) or (peg.296 and peg.324 and peg.325 and peg.326 and peg.327) or (peg.296 and peg.3607 and peg.3608 and peg.3609 and peg.3610) or (peg.296 and peg.603 and peg.604 and peg.605 and peg.606 and peg.607) or (peg.301 and peg.302 and peg.303 and peg.304 and peg.305 and peg.324 and peg.325 and peg.326 and peg.327) or (peg.301 and peg.302 and peg.303 and peg.304 and peg.305 and peg.3607 and peg.3608 and peg.3609 and peg.3610) or (peg.301 and peg.302 and peg.303 and peg.304 and peg.305 and peg.603 and peg.604 and peg.605 and peg.606 and peg.607). EC 7.6.2.11
- succinate transport via proton symport (2 H) (rxn10154): 2 H(+) (translocated) [extracellular region] + succinate [extracellular region] <=> 2 H(+) (translocated) [cytoplasm] + succinate [cytoplasm]. Genes: peg.1184
- Transport of succinate, extracellular (rxn05654): H(+) (translocated) [extracellular region] + succinate [extracellular region] <=> H(+) (translocated) [cytoplasm] + succinate [cytoplasm]. Genes: peg.4616 or peg.885 or peg.3778 or peg.5164
- sulfoacetate transport via ABC system (rxn05656): ATP [cytoplasm] + sulfoacetate [extracellular region] + H2O [cytoplasm] => ADP [cytoplasm] + sulfoacetate [cytoplasm] + H(+) [cytoplasm] + phosphate [cytoplasm]. Genes: peg.2599 or (peg.3442 and peg.3443 and peg.3445 and peg.3447 and peg.3448 and peg.3449)
- sulfate-transporting ATPase (rxn05153): ATP [cytoplasm] + sulfate [extracellular region] + H2O [cytoplasm] => ADP [cytoplasm] + H(+) [cytoplasm] + sulfate [cytoplasm] + phosphate [cytoplasm]. Genes: peg.281 and peg.282 and peg.283 and peg.284. EC 7.3.2.3
- ATP phosphohydrolase (taurine-importing) (rxn05172): ATP [cytoplasm] + taurine [extracellular region] + H2O [cytoplasm] => ADP [cytoplasm] + H(+) [cytoplasm] + taurine [cytoplasm] + phosphate [cytoplasm]. Genes: peg.2599 or (peg.2307 and peg.2308) or (peg.3442 and peg.3443 and peg.3445 and peg.3447 and peg.3448 and peg.3449) or peg.3513 or (peg.3935 and peg.3936 and peg.3937). EC 7.6.2.7
- NAD(P) transhydrogenase (rxn10125): 2 H(+) (translocated) [extracellular region] + NADH [cytoplasm] + NADP(+) [cytoplasm] <=> 2 H(+) (translocated) [cytoplasm] + NAD(+) [cytoplasm] + NADPH [cytoplasm]. Genes: peg.2991. EC 1.6.1.1
- TRANS-RXNBWI-115637.ce.maizeexp.THR_THR (rxn05300): H(+) (translocated) [extracellular region] + L-threonine [extracellular region] <=> H(+) (translocated) [cytoplasm] + L-threonine [cytoplasm]
- thiosulfate transport via ABC system (rxn05176): thiosulfate [extracellular region] + ATP [cytoplasm] + H2O [cytoplasm] => thiosulfate [cytoplasm] + ADP [cytoplasm] + H(+) [cytoplasm] + phosphate [cytoplasm]. Genes: peg.284 or peg.281. EC 7.3.2.3
- Tetradecanoate transport via proton symport (rxn10163): H(+) (translocated) [extracellular region] + tetradecanoate [extracellular region] <=> H(+) (translocated) [cytoplasm] + tetradecanoate [cytoplasm]. Genes: peg.1289 or peg.1765 or peg.4589
- 4-Hydroxybenzoate transport via proton symport (rxn12549): H(+) (translocated) [extracellular region] + 4-hydroxybenzoate [extracellular region] <=> H(+) (translocated) [cytoplasm] + 4-hydroxybenzoate [cytoplasm]
- nonpolar-amino-acid-transporting ATPase (rxn05168): L-valine [extracellular region] + ATP [cytoplasm] + H2O [cytoplasm] => ADP [cytoplasm] + L-valine [cytoplasm] + H(+) [cytoplasm] + phosphate [cytoplasm]. Genes: peg.4906 and peg.4907 and peg.4908 and peg.4909 and peg.4910. EC 7.4.2.2
- TRANS-RXNBWI-115637.ce.maizeexp.VAL_VAL (rxn05669): H(+) (translocated) [extracellular region] + L-valine [extracellular region] <=> H(+) (translocated) [cytoplasm] + L-valine [cytoplasm]. Genes: peg.1591 or peg.1971
- TRANS-RXN-206.ce (rxn05202): H(+) (translocated) [extracellular region] + xanthine [extracellular region] <=> H(+) (translocated) [cytoplasm] + xanthine [cytoplasm]. Genes: peg.166
- ZN2t4 (rxn05315): H(+) (translocated) [extracellular region] + Zn(2+) [cytoplasm] + K(+) [extracellular region] <=> H(+) (translocated) [cytoplasm] + Zn(2+) [extracellular region] + K(+) [cytoplasm]. Genes: peg.398
- zinc transport via ABC system (rxn05150): ATP [cytoplasm] + Zn(2+) [extracellular region] + H2O [cytoplasm] => ADP [cytoplasm] + Zn(2+) [cytoplasm] + H(+) [cytoplasm] + phosphate [cytoplasm]. Genes: peg.5495 and peg.5497 and peg.5498. EC 7.2.2.20
- D-Cysteine transport via proton symport (rxn12613): H(+) (translocated) [extracellular region] + D-cysteine [extracellular region] <=> H(+) (translocated) [cytoplasm] + D-cysteine [cytoplasm]
- Vitamin ABC transport (rxn05187): ATP [cytoplasm] + Vitamin B12 [extracellular region] + H2O [cytoplasm] => ADP [cytoplasm] + H(+) [cytoplasm] + Vitamin B12 [cytoplasm] + phosphate [cytoplasm]. Genes: peg.2912 and peg.4044
- transport of malonate [extraorganism-cytosol](secondary symport) (rxn12432): Na(+) [extracellular region] + malonate [extracellular region] <=> Na(+) [cytoplasm] + malonate [cytoplasm]. Genes: peg.216 and peg.217
- oligopeptide-transporting ATPase (rxn05543): ATP [cytoplasm] + L-alanyl-L-histidine [extracellular region] + H2O [cytoplasm] => ADP [cytoplasm] + L-alanyl-L-histidine [cytoplasm] + H(+) [cytoplasm] + phosphate [cytoplasm]. Genes: peg.1810 or (peg.4496 and peg.4497) or (peg.4500 and peg.4502 and peg.4503 and peg.4504 and peg.4505 and peg.4506) or peg.5314. EC 3.6.3.23
- transport of (r)-3-hydroxybutanoate [extraorganism-cytosol](passive) (rxn12405): (R)-3-hydroxybutanoate [extracellular region] <=> (R)-3-hydroxybutanoate [cytoplasm]. Genes: peg.2004
- TMP transport in/out via proton symport (rxn05661): H(+) (translocated) [extracellular region] + trimetaphosphate [extracellular region] <=> H(+) (translocated) [cytoplasm] + trimetaphosphate [cytoplasm]
- TRANS-RXNBWI-115359.ce (rxn05684): H(+) (translocated) [extracellular region] + L-homoserine [extracellular region] <=> H(+) (translocated) [cytoplasm] + L-homoserine [cytoplasm]
- Tyramine transport in via proton symport (rxn05686): H(+) (translocated) [extracellular region] + tyramine [extracellular region] <=> H(+) (translocated) [cytoplasm] + tyramine [cytoplasm]
- Histamine transport in via proton symport (rxn05706): H(+) (translocated) [extracellular region] + histamine [extracellular region] <=> H(+) (translocated) [cytoplasm] + histamine [cytoplasm]
- D-Lysine transport in via proton symport (rxn05709): H(+) (translocated) [extracellular region] + D-lysine [extracellular region] <=> H(+) (translocated) [cytoplasm] + D-lysine [cytoplasm]
- D-Asparagine transport in via proton symport (rxn05711): H(+) (translocated) [extracellular region] + D-asparagine [extracellular region] <=> H(+) (translocated) [cytoplasm] + D-asparagine [cytoplasm]
- TRANS-RXNAVI-26524.ce.brachyexp.CPD-3683_CPD-3683 (rxn05714): H(+) (translocated) [extracellular region] + 2-amino-2-deoxy-D-mannopyranose [extracellular region] <=> H(+) (translocated) [cytoplasm] + 2-amino-2-deoxy-D-mannopyranose [cytoplasm]
- D-Valine transport in via proton symport (rxn05715): H(+) (translocated) [extracellular region] + D-valine [extracellular region] <=> H(+) (translocated) [cytoplasm] + D-valine [cytoplasm]
- O-Phosphoryl-Ethanolamine transport in via proton symport (rxn05716): H(+) (translocated) [extracellular region] + phosphoethanolamine [extracellular region] <=> H(+) (translocated) [cytoplasm] + phosphoethanolamine [cytoplasm]
- Tripolyphosphate transport in via proton symport (rxn05717): H(+) (translocated) [extracellular region] + triphosphate [extracellular region] <=> H(+) (translocated) [cytoplasm] + triphosphate [cytoplasm]
- Phosphoryl Choline transport in via proton symport (rxn05718): H(+) (translocated) [extracellular region] + phosphocholine [extracellular region] <=> H(+) (translocated) [cytoplasm] + phosphocholine [cytoplasm]
- Cytidine- 3',5'-Cyclic Monophosphate transport in via proton symport (rxn05719): H(+) (translocated) [extracellular region] + 3',5'-cyclic CMP [extracellular region] <=> H(+) (translocated) [cytoplasm] + 3',5'-cyclic CMP [cytoplasm]
- Guanosine- 3',5'-Cyclic Monophosphate transport in via proton symport (rxn05720): H(+) (translocated) [extracellular region] + 3',5'-cyclic GMP [extracellular region] <=> H(+) (translocated) [cytoplasm] + 3',5'-cyclic GMP [cytoplasm]
- Adenosine- 2'-Monophosphate transport in via proton symport (rxn05721): H(+) (translocated) [extracellular region] + adenosine 2'-phosphate [extracellular region] <=> H(+) (translocated) [cytoplasm] + adenosine 2'-phosphate [cytoplasm]
- Phosphocreatine transport in via proton symport (rxn05723): H(+) (translocated) [extracellular region] + N-phosphocreatine [extracellular region] <=> H(+) (translocated) [cytoplasm] + N-phosphocreatine [cytoplasm]
- Cytidine- 2'- Monophosphate transport in via proton symport (rxn05724): H(+) (translocated) [extracellular region] + cytidine 2'-phosphate [extracellular region] <=> H(+) (translocated) [cytoplasm] + cytidine 2'-phosphate [cytoplasm]
- 2-Aminoethyl Phosphonic Acid transport in via proton symport (rxn05725): H(+) (translocated) [extracellular region] + (2-aminoethyl)phosphonate [extracellular region] <=> H(+) (translocated) [cytoplasm] + (2-aminoethyl)phosphonate [cytoplasm]
- Phosphono Acetic Acid transport in via proton symport (rxn05726): H(+) (translocated) [extracellular region] + phosphonoacetate [extracellular region] <=> H(+) (translocated) [cytoplasm] + phosphonoacetate [cytoplasm]
- 2-Deoxy-D-Glucose 6-Phosphate transport in via proton symport (rxn05727): H(+) (translocated) [extracellular region] + 2-deoxy-D-glucose 6-phosphate [extracellular region] <=> H(+) (translocated) [cytoplasm] + 2-deoxy-D-glucose 6-phosphate [cytoplasm]
- Tetrathionate transport in via proton symport (rxn05730): H(+) (translocated) [extracellular region] + tetrathionate [extracellular region] <=> H(+) (translocated) [cytoplasm] + tetrathionate [cytoplasm]
- Taurocholic Acid transport in via proton symport (rxn05731): H(+) (translocated) [extracellular region] + taurocholate [extracellular region] <=> H(+) (translocated) [cytoplasm] + taurocholate [cytoplasm]
- Lead (Pb+2) ABC transporter (rxn10344): Pb(2+) [cytoplasm] + ATP [cytoplasm] + H2O [cytoplasm] => ADP [cytoplasm] + Pb(2+) [extracellular region] + H(+) [cytoplasm] + phosphate [cytoplasm]. Genes: peg.3690 or peg.3919. EC 7.2.2
- D-galacturonate transport via proton symport, reversible (rxn05673): H(+) (translocated) [extracellular region] + beta-D-galacturonate [extracellular region] <=> H(+) (translocated) [cytoplasm] + beta-D-galacturonate [cytoplasm]. Genes: peg.242
- phosphate ABC transporter permease protein (rxn11268): H(+) (translocated) [extracellular region] + diphosphate [extracellular region] <=> H(+) (translocated) [cytoplasm] + diphosphate [cytoplasm]
- 2',3'-Cyclic AMP transport in via proton symport (rxn11400): H(+) (translocated) [extracellular region] + 2',3'-cyclophospho-AMP [extracellular region] <=> H(+) (translocated) [cytoplasm] + 2',3'-cyclophospho-AMP [cytoplasm]
- 2',3'-Cyclic CMP transport in via proton symport (rxn11401): H(+) (translocated) [extracellular region] + 2',3'-cyclophospho-CMP [extracellular region] <=> H(+) (translocated) [cytoplasm] + 2',3'-cyclophospho-CMP [cytoplasm]
- 2',3'-Cyclic UMP transport in via proton symport (rxn11402): H(+) (translocated) [extracellular region] + 2',3'-cyclophospho-UMP [extracellular region] <=> H(+) (translocated) [cytoplasm] + 2',3'-cyclophospho-UMP [cytoplasm]
- Uridine 2'-phosphate transport in via proton symport (rxn11403): H(+) (translocated) [extracellular region] + uridine 2'-phosphate [extracellular region] <=> H(+) (translocated) [cytoplasm] + uridine 2'-phosphate [cytoplasm]
- L-Threonine phosphate transport in via proton symport (rxn11407): H(+) (translocated) [extracellular region] + O-phospho-L-threonine [extracellular region] <=> H(+) (translocated) [cytoplasm] + O-phospho-L-threonine [cytoplasm]
- Lanthionine transport via proton antiport (rxn12527): H(+) (translocated) [extracellular region] + L-lanthionine [cytoplasm] <=> H(+) (translocated) [cytoplasm] + L-lanthionine [extracellular region]
- Acetylcysteine transport via proton symport (rxn12528): H(+) (translocated) [extracellular region] + N-acetyl-L-cysteine [extracellular region] <=> H(+) (translocated) [cytoplasm] + N-acetyl-L-cysteine [cytoplasm]
- L-Djenkolic acid transport via proton symport (rxn12534): H(+) (translocated) [extracellular region] + L-djenkolic acid [extracellular region] <=> H(+) (translocated) [cytoplasm] + L-djenkolic acid [cytoplasm]
- sorbate transport via proton symport (rxn12536): H(+) (translocated) [extracellular region] + (E,E)-sorbate [extracellular region] <=> H(+) (translocated) [cytoplasm] + (E,E)-sorbate [cytoplasm]
- Tween 80 transport via proton symport (rxn12538): H(+) (translocated) [extracellular region] + Tween 80 [extracellular region] <=> H(+) (translocated) [cytoplasm] + Tween 80 [cytoplasm]
- Glutathione transport via proton symport (rxn12539): H(+) (translocated) [extracellular region] + glutathione [extracellular region] <=> H(+) (translocated) [cytoplasm] + glutathione [cytoplasm]
- Ethionine transport via proton symport (rxn12541): H(+) (translocated) [extracellular region] + L-ethionine [extracellular region] <=> H(+) (translocated) [cytoplasm] + L-ethionine [cytoplasm]
- Sebacic acid transport via proton symport (rxn12543): 2 H(+) (translocated) [extracellular region] + decanedioate [extracellular region] <=> 2 H(+) (translocated) [cytoplasm] + decanedioate [cytoplasm]
- 2',3'-Cyclic GMP transport via proton symport (rxn12547): H(+) (translocated) [extracellular region] + 2',3'-cyclophospho-GMP [extracellular region] <=> H(+) (translocated) [cytoplasm] + 2',3'-cyclophospho-GMP [cytoplasm]
- Decanoic acid transport via proton symport (rxn12556): H(+) (translocated) [extracellular region] + decanoate [extracellular region] <=> H(+) (translocated) [cytoplasm] + decanoate [cytoplasm]
- (S)-2-Methylmalate transport via proton symport (rxn12557): 2 H(+) (translocated) [extracellular region] + (3S)-citramalate [extracellular region] <=> 2 H(+) (translocated) [cytoplasm] + (3S)-citramalate [cytoplasm]
- Hypotaurine transport via proton symport (rxn12560): H(+) (translocated) [extracellular region] + hypotaurine [extracellular region] <=> H(+) (translocated) [cytoplasm] + hypotaurine [cytoplasm]
- 3-Hydroxy-2-methylpropanoate transport via proton symport (rxn12561): H(+) (translocated) [extracellular region] + 3-hydroxy-2-methylpropanoate [extracellular region] <=> H(+) (translocated) [cytoplasm] + 3-hydroxy-2-methylpropanoate [cytoplasm]
- Itaconate transport via proton symport (rxn12562): 2 H(+) (translocated) [extracellular region] + itaconate [extracellular region] <=> 2 H(+) (translocated) [cytoplasm] + itaconate [cytoplasm]
- Acetamide transport via proton symport (rxn12563): H(+) (translocated) [extracellular region] + acetamide [extracellular region] <=> H(+) (translocated) [cytoplasm] + acetamide [cytoplasm]
- 5-Aminopentanoate transport via proton symport (rxn12566): H(+) (translocated) [extracellular region] + 5-aminopentanoate [extracellular region] <=> H(+) (translocated) [cytoplasm] + 5-aminopentanoate [cytoplasm]
- 3-Sulfino-L-alanine transport via proton antiport (rxn12567): H(+) (translocated) [extracellular region] + 3-sulfino-L-alanine [cytoplasm] <=> H(+) (translocated) [cytoplasm] + 3-sulfino-L-alanine [extracellular region]
- N-Acetylmethionine transport via proton symport (rxn12570): H(+) (translocated) [extracellular region] + N-acetyl-L-methionine [extracellular region] <=> H(+) (translocated) [cytoplasm] + N-acetyl-L-methionine [cytoplasm]
- D-Glucose 6-phosphate transport via proton symport (rxn12575): H(+) (translocated) [extracellular region] + D-glucose 6-phosphate [extracellular region] <=> H(+) (translocated) [cytoplasm] + D-glucose 6-phosphate [cytoplasm]
- Lipoamide transport via proton symport (rxn12577): H(+) (translocated) [extracellular region] + (R)-lipoamide [extracellular region] <=> H(+) (translocated) [cytoplasm] + (R)-lipoamide [cytoplasm]
- Phosphotyrosine transport via proton symport (rxn12580): H(+) (translocated) [extracellular region] + 4-O-phospho-L-tyrosine [extracellular region] <=> H(+) (translocated) [cytoplasm] + 4-O-phospho-L-tyrosine [cytoplasm]
- D-Glucose 1-phosphate transport via proton symport (rxn12582): H(+) (translocated) [extracellular region] + alpha-D-glucose 1-phosphate [extracellular region] <=> H(+) (translocated) [cytoplasm] + alpha-D-glucose 1-phosphate [cytoplasm]
- 4-Aminobenzenesulfonate transport via proton symport (rxn12584): H(+) (translocated) [extracellular region] + 4-aminobenzenesulfonate [extracellular region] <=> H(+) (translocated) [cytoplasm] + 4-aminobenzenesulfonate [cytoplasm]
- 1-(4-Hydroxyphenyl)-2-aminoethanol transport via proton antiport (rxn12586): H(+) (translocated) [extracellular region] + (R)-octopamine [cytoplasm] <=> H(+) (translocated) [cytoplasm] + (R)-octopamine [extracellular region]
- TRANS-RXNAVI-26524.ce.brachyexp.MANNITOL_MANNITOL (rxn12587): H(+) (translocated) [extracellular region] + D-mannitol [extracellular region] <=> H(+) (translocated) [cytoplasm] + D-mannitol [cytoplasm]
- trans-4-Hydroxy-L-proline transport via proton symport (rxn12590): H(+) (translocated) [extracellular region] + trans-4-hydroxy-L-proline [extracellular region] <=> H(+) (translocated) [cytoplasm] + trans-4-hydroxy-L-proline [cytoplasm]
- Tween 20 transport via proton symport (rxn12595): H(+) (translocated) [extracellular region] + Tween 20 [extracellular region] <=> H(+) (translocated) [cytoplasm] + Tween 20 [cytoplasm]
